MapMan bin: Protein biosynthesis > organelle machinery > translation elongation > elongation factor (EF-Ts)
Species: Cucumis sativus L.
Database: MapMan bin assignment (PLAZA 5.0)
Identifier: 17.7.4.2
Parent bin: Protein biosynthesis > organelle machinery > translation elongation

Genes assigned to this bin (2):
- CsaV3_1G021840
- CsaV3_3G017730
